AGORA2 Salmonella enterica subsp enterica serovar Agona str 01 O 05: Valine, leucine, and isoleucine metabolism
Organism: Salmonella enterica subsp enterica serovar Agona str 01 O 05
34 reactions and 40 genes.

1. (R)-2,3-Dihydroxy-3-methylpentanoate:NADP+ oxidoreductase (23DHMPO), EC 1.1.1.86
   (R)-2,3-Dihydroxy-3-methylpentanoate + NADP+ <=> (R)-3-Hydroxy-3-methyl-2-oxopentanoate + H+ + NADPH  (cytosol)
   Genes: (SA01_RS24250 or WP_000024941.1) or (WP_000024941.1 or SA01_RS24250)

2. (S)-2-Aceto-2-hydroxybutanoate isomerase (2AHBUTI), EC 1.1.1.86, 5.4.99.3
   (S)-2-Aceto-2-hydroxybutanoate <=> (R)-3-Hydroxy-3-methyl-2-oxopentanoate  (cytosol)
   Genes: (SA01_RS24250 or WP_000024941.1) or (SA01_RS24250 or WP_000024941.1)

3. acyl-CoA dehydrogenase (Isobutiryl-CoA) (ACOADH2), EC 1.3.8.1
   2 isobutyryl-CoA(4-) + O2 => 2 2-Methylprop-2-enoyl-CoA + 2 H2O  (cytosol)
   Genes: SA01_RS25015

4. (2S)-alpha-Leucine 2,3-aminomutase (ALAM)
   L-leucine <=> (3R)-beta-Leucine  (cytosol)
   Genes: SA01_RS13095

5. dihydroxy-acid dehydratase (2,3-dihydroxy-3-methylbutanoate) (DHAD1), EC 4.2.1.9
   (R)-2,3-Dihydroxy-3-methylbutanoate => 3-methyl-2-oxobutanoate + H2O  (cytosol)
   Genes: WP_000078492.1 or SA01_RS24225 or WP_001127434.1

6. 3-methyl-2-oxobutanoate synthase (3MOBS), EC 2.3.3.13, 4.1.3.12
   3-Carboxy-3-hydroxy-4-methylpentanoate + CoA + H+ <=> 3-methyl-2-oxobutanoate + Acetyl-CoA + H2O  (cytosol)
   Genes: SA01_RS08765 or WP_000082820.1

7. Valine Transaminase (VALTA), EC 2.6.1.42, 2.6.1.6
   2-Oxoglutarate + L-valine <=> 3-methyl-2-oxobutanoate + L-glutamate  (cytosol)
   Genes: SA01_RS24220

8. Valine-pyruvate aminotransferase, reversible (VPAMTr), EC 2.6.1.66
   Pyruvate + L-valine <=> 3-methyl-2-oxobutanoate + L-alanine  (cytosol)
   Genes: SA01_RS21730

9. Isoleucine Transaminase (ILETA), EC 2.6.1.42
   2-Oxoglutarate + L-isoleucine <=> 3-methyl-2-oxopentanoate + L-glutamate  (cytosol)
   Genes: SA01_RS24220

10. 2-oxoisovalerate dehydrogenase (acylating; 3-methyl-2-oxopentanoate) (OIVD3), EC 1.2.1.25
   3-methyl-2-oxopentanoate + CoA + NAD+ => 2-methylbutanoyl-CoA(4-) + CO2 + NADH  (cytosol)

11. (S)-2-methylbutanoyl-CoA:oxygen 2,3-oxidoreductase (ACOAD20), EC 1.3.8.1
   2 2-methylbutanoyl-CoA(4-) + O2 => 2 2-methylcrotonoyl-CoA(4-) + 2 H2O  (cytosol)
   Genes: SA01_RS25015

12. Leucine Transaminase (LEUTA), EC 2.6.1.42, 2.6.1.6, 2.6.1.67
   2-Oxoglutarate + L-leucine <=> 4-methyl-2-oxopentanoate + L-glutamate  (cytosol)
   Genes: SA01_RS24220

13. 2-oxoisovalerate dehydrogenase (acylating; 4-methyl-2-oxopentaoate) (OIVD1r), EC 1.2.1.25
   4-methyl-2-oxopentanoate + CoA + NAD+ <=> CO2 + Isovaleryl-CoA + NADH  (cytosol)

14. Dihydroxy-acid dehydratase (2,3-dihydroxy-3-methylpentanoate) (DHAD2), EC 4.2.1.9
   (R)-2,3-Dihydroxy-3-methylpentanoate => 3-methyl-2-oxopentanoate + H2O  (cytosol)
   Genes: WP_000078492.1 or SA01_RS24225 or WP_001127434.1

15. 3 hydroxyisobutyrate dehydrogenase (HIBD), EC 1.1.1.31
   3-hydroxy-2-methylpropanoate + NAD+ => 2-methyl-3-oxopropanoate + H+ + NADH  (cytosol)
   Genes: SA01_RS24580 or SA01_RS12700

16. methylmalonate-semialdehyde dehydrogenase (MMSAD1), EC 1.2.1.27
   2-methyl-3-oxopropanoate + CoA + NAD+ => CO2 + NADH + Propanoyl-CoA  (cytosol)
   Genes: SA01_RS26010

17. (2R,3S)-3-methylmalate:NAD+ oxidoreductase (IPMD2)
   D-erythro-3-Methylmalate + NAD+ => 2-Oxobutanoate + CO2 + NADH  (cytosol)
   Genes: WP_000042336.1 or SA01_RS08760

18. (S)-2-Aceto-2-hydroxybutanoate pyruvate-lyase (carboxylating) (ACHBPL), EC 2.2.1.6
   2-Oxobutanoate + Hydroxy ethyl Thiamin diphosphate <=> (S)-2-Aceto-2-hydroxybutanoate + Thiamine diphosphate  (cytosol)
   Genes: ((WP_001563086.1 or SA01_RS08780 or SA01_RS24215 or SA01_RS22400) and (SA01_RS08775 or SA01_RS24210 or SA01_RS22405)) or WP_000168438.1

19. pyruvatethiamin diphosphate acetaldehydetransferase (ACLS_a), EC 2.2.1.6
   H+ + Pyruvate + Thiamine diphosphate => CO2 + Hydroxy ethyl Thiamin diphosphate  (cytosol)
   Genes: SA01_RS12615 or ((SA01_RS08775 or SA01_RS24210 or SA01_RS22405) and (SA01_RS08780 or WP_001563086.1 or SA01_RS24215 or SA01_RS22400)) or SA01_RS08965 or WP_000168438.1 or SA01_RS12615

20. 2-Acetolactate pyruvate-lyase (carboxylating) (ACLS_b), EC 2.2.1.6
   (S)-2-Acetolactate + Thiamine diphosphate <=> Hydroxy ethyl Thiamin diphosphate + Pyruvate  (cytosol)
   Genes: ((SA01_RS22405 or SA01_RS24210 or SA01_RS08775) and (SA01_RS22400 or SA01_RS24215 or WP_001563086.1 or SA01_RS08780)) or WP_000168438.1

21. acetolactate synthase (ACLS), EC 2.2.1.6
   H+ + 2 Pyruvate => (S)-2-Acetolactate + CO2  (cytosol)
   Genes: WP_000168438.1

22. (S)-2-Acetolactate isomerase (ALACI), EC 5.4.99.3, 1.1.1.86
   (S)-2-Acetolactate <=> 2-Oxo-3-hydroxyisovalerate  (cytosol)
   Genes: WP_000024941.1 or SA01_RS24250

23. ketol-acid reductoisomerase (2,3-dihydroxy-3-methylbutanoate) (KARA3), EC 1.1.1.86
   (R)-2,3-Dihydroxy-3-methylbutanoate + NADP+ <=> 2-Oxo-3-hydroxyisovalerate + H+ + NADPH  (cytosol)
   Genes: (SA01_RS24250 or WP_000024941.1) or (SA01_RS24250 or WP_000024941.1)

24. ketol-acid reductoisomerase (2,3-dihydroxy-3-methylbutanoate) (KARA1), EC 1.1.1.86
   (R)-2,3-Dihydroxy-3-methylbutanoate + NADP+ <=> (S)-2-Acetolactate + H+ + NADPH  (cytosol)
   Genes: (SA01_RS24250 or WP_000024941.1) or (SA01_RS24250 or WP_000024941.1)

25. Lipoamide synthase (LPAMS), EC 1.2.4.1
   S-Acetyldihydrolipoamide + Thiamine diphosphate => Hydroxy ethyl Thiamin diphosphate + lipoamide  (cytosol)
   Genes: SA01_RS08965

26. 3-isopropylmalate dehydrogenase (EC 1.1.1.85) (IPMDr)
   3-Carboxy-2-hydroxy-4-methylpentanoate + NAD+ <=> 3-Carboxy-4-methyl-2-oxopentanoate + H+ + NADH  (cytosol)
   Genes: (WP_000042336.1 or SA01_RS08760) or (WP_000042336.1 or SA01_RS08760)

27. 2-Oxo-4-methyl-3-carboxypentanoate decarboxylation (OMCDC), EC 1.1.1.85
   3-Carboxy-4-methyl-2-oxopentanoate + H+ => 4-methyl-2-oxopentanoate + CO2  (cytosol)
   Genes: SA01_RS08760 or WP_000042336.1

28. 3-isopropylmalate dehydratase (IPPMIa), EC 4.2.1.33
   3-Carboxy-2-hydroxy-4-methylpentanoate <=> 2-Isopropylmaleate + H2O  (cytosol)
   Genes: (SA01_RS17030 or SA01_RS08750 or WP_000818267.1 or WP_000379342.1) or (SA01_RS08755 or WP_001140632.1 or WP_001274857.1 or SA01_RS17035) or ((WP_001140632.1 or SA01_RS08755 or SA01_RS17035 or WP_001274857.1) and (WP_000379342.1 or WP_000818267.1 or SA01_RS08750 or SA01_RS17030))

29. 2-isopropylmalate hydratase (IPPMIb), EC 4.2.1.33
   2-Isopropylmaleate + H2O <=> 3-Carboxy-3-hydroxy-4-methylpentanoate  (cytosol)
   Genes: (WP_000818267.1 or WP_000379342.1 or SA01_RS08750 or SA01_RS17030) or (WP_001274857.1 or SA01_RS17035 or WP_001140632.1 or SA01_RS08755) or ((SA01_RS17030 or SA01_RS08750 or WP_000379342.1 or WP_000818267.1) and (SA01_RS08755 or WP_001140632.1 or SA01_RS17035 or WP_001274857.1))

30. 2-Methylacetyl-CoA thiolase (MACCOAT), EC 2.3.1.16
   2-methylacetoacetyl-CoA(4-) + CoA => Acetyl-CoA + Propanoyl-CoA  (cytosol)
   Genes: SA01_RS12695 or SA01_RS24575 or WP_001248128.1 or WP_000438781.1

31. (2R,3S)-2-methylmalyl-CoA hydro-lyase (2-methylfumaryl-CoA-forming) (MMCOAHL)
   L-erythro-3-Methylmalyl-CoA <=> H2O + H+ + Mesaconyl-CoA  (cytosol)
   Genes: SA01_RS24580 or SA01_RS12700

32. methylmalonate-semialdehyde dehydrogenase (propanol) (MMSAD2), EC 1.2.1.27
   CoA + NAD+ + Propanal => H+ + NADH + Propanoyl-CoA  (cytosol)
   Genes: SA01_RS20650

33. methylmalonate-semialdehyde dehydrogenase (malonic semialdehyde) (MMSAD3), EC 1.2.1.27
   CoA + 3-oxopropanoate + NAD+ => Acetyl-CoA + CO2 + NADH  (cytosol)
   Genes: SA01_RS26010

34. L-Valine carboxy-lyase (VALCL)
   H+ + L-valine <=> CO2 + Isobutylamine  (cytosol)
   Genes: WP_000992186.1

Genes: SA01_RS24250, WP_000024941.1, SA01_RS08765, WP_000082820.1, WP_001563086.1, SA01_RS08780, SA01_RS24215, SA01_RS22400, SA01_RS08775, SA01_RS24210, SA01_RS22405, WP_000168438.1, SA01_RS12615, SA01_RS08965, SA01_RS25015, SA01_RS13095, WP_000078492.1, SA01_RS24225, WP_001127434.1, SA01_RS24580, SA01_RS12700, SA01_RS24220, WP_000042336.1, SA01_RS08760, SA01_RS17030, SA01_RS08750, WP_000818267.1, WP_000379342.1, SA01_RS08755, WP_001140632.1, WP_001274857.1, SA01_RS17035, SA01_RS12695, SA01_RS24575, WP_001248128.1, WP_000438781.1, SA01_RS26010, SA01_RS20650, WP_000992186.1, SA01_RS21730